Organism: Panicum hallii
Source: MapMan bin assignment (PLAZA 5.0)

Genes assigned to this bin (3):
- Pahal.4G096400
- Pahal.4G329800
- Pahal.1G083400

MapMan bin: Vesicle trafficking > Golgi-ER retrograde trafficking > Coat protein I (COPI) coatomer machinery > coat protein complex > subunit beta2
Identifier: 22.2.1.1.2
Parent bin: Vesicle trafficking > Golgi-ER retrograde trafficking > Coat protein I (COPI) coatomer machinery > coat protein complex
